NAD(+) biosynthesis in Pseudarthrobacter sulfonivorans

Class: Cofactor biosynthesis. Proteins placed by automatic annotation (unreviewed entries).

Sub-pathway: iminoaspartate from L-aspartate (dehydrogenase route)
Step 1 of 1: aspartate dehydrogenase (EC 1.4.1.21). Genes: nadX (AU252_12745, A0A0U3QW61)
  L-aspartate + NADP(+) + H2O = oxaloacetate + NH4(+) + NADPH + H(+) [RHEA:11784]
  L-aspartate + NAD(+) + H2O = oxaloacetate + NH4(+) + NADH + H(+) [RHEA:11788]

Sub-pathway: iminoaspartate from L-aspartate (oxidase route)
Step 1 of 1: L-aspartate oxidase (EC 1.4.3.16). Genes: AU252_19000 (A0A0U3R1I5)
  L-aspartate + O2 = iminosuccinate + H2O2 [RHEA:25876]

Sub-pathway: nicotinate D-ribonucleotide from nicotinate
Step 1 of 1: nicotinate phosphoribosyltransferase (EC 6.3.4.21). Genes: AU252_18835 (A0A0U2XGT1)
  5-phospho-alpha-D-ribose 1-diphosphate + nicotinate + ATP + H2O = nicotinate beta-D-ribonucleotide + ADP + phosphate + diphosphate [RHEA:36163]

Sub-pathway: quinolinate from L-kynurenine
Step 2 of 3: kynureninase (EC 3.7.1.3). Genes: kynU (AU252_03235, A0A0U3QEP3)
  3-hydroxy-L-kynurenine + H2O = 3-hydroxyanthranilate + L-alanine + H(+) [RHEA:25143]
  L-kynurenine + H2O = anthranilate + L-alanine + H(+) [RHEA:16813]

Sub-pathway: quinolinate from iminoaspartate
Step 1 of 1: quinolinate synthase (EC 2.5.1.72). Genes: nadA (AU252_18995, A0A0U3QN85)
  iminosuccinate + dihydroxyacetone phosphate = quinolinate + phosphate + 2 H2O + H(+) [RHEA:25888]

Sub-pathway: nicotinate D-ribonucleotide from quinolinate
Step 1 of 1: nicotinate-nucleotide diphosphorylase (carboxylating) (EC 2.4.2.19). Genes: AU252_19005 (A0A0U3QEV5)
  nicotinate beta-D-ribonucleotide + CO2 + diphosphate = quinolinate + 5-phospho-alpha-D-ribose 1-diphosphate + 2 H(+) [RHEA:12733]

Sub-pathway: deamido-NAD(+) from nicotinate D-ribonucleotide
Step 1 of 1: nicotinate-nucleotide adenylyltransferase (EC 2.7.7.18). Genes: nadD (AU252_20055, A0A0U3RD59)
  nicotinate beta-D-ribonucleotide + ATP + H(+) = deamido-NAD(+) + diphosphate [RHEA:22860]

Sub-pathway: NAD(+) from deamido-NAD(+) (ammonia route)
Step 1 of 1: NAD(+) synthase (EC 6.3.1.5). Genes: nadE (AU252_07710, A0A0U3Q760)
  deamido-NAD(+) + NH4(+) + ATP = AMP + diphosphate + NAD(+) + H(+) [RHEA:21188]
